Spermidine biosynthesis in Vulcaniibacterium tengchongense

Class: Amine and polyamine biosynthesis. Proteins placed by automatic annotation (unreviewed entries).

Sub-pathway: spermidine from putrescine
Step 1 of 1: spermidine synthase (EC 2.5.1.16). Genes: speE (EDC50_3118, A0A3N4UVD2)
  S-adenosyl 3-(methylsulfanyl)propylamine + putrescine = S-methyl-5'-thioadenosine + spermidine + H(+) [RHEA:12721]
